Organism: Amborella trichopoda
Source: MapMan bin assignment (PLAZA 5.0)

Component STN1 (1):
ATR0580G091

Component TEN1 (1):
ATR0693G059

Component CTC1 (1):
ATR0225G007

MapMan bin: Cell cycle organisation > DNA replication > telomere replication > telomere integrity maintenance complex
Identifier: 13.2.5.2
Parent bin: Cell cycle organisation > DNA replication > telomere replication
Child terms with annotated genes: Cell cycle organisation > DNA replication > telomere replication > telomere integrity maintenance complex > component STN1 (1); Cell cycle organisation > DNA replication > telomere replication > telomere integrity maintenance complex > component TEN1 (1); Cell cycle organisation > DNA replication > telomere replication > telomere integrity maintenance complex > component CTC1 (1)
